A KEGG organism pathway
Organism: Amycolatopsis roodepoortensis (Prokaryotes > Bacteria > Actinomycetota > Amycolatopsis)
Derived from the reference map by orthology, which does not show that the pathway is active here.

## Genes
  NQK81_32995: undecaprenyl/decaprenyl-phosphate alpha-N-acetylglucosaminyl 1-phosphate transferase [K02851; EC 2.7.8.33, 2.7.8.35]
  NQK81_22405: MBOAT family protein [K19294]
  NQK81_41870: serine O-acetyltransferase [K00640; EC 2.3.1.30]

The pathway described above: Exopolysaccharide biosynthesis - Amycolatopsis roodepoortensis
KEGG pathway aroo00543
Class: Metabolism > Glycan biosynthesis and metabolism
